GMP biosynthesis in Passerina amoena

Class: Purine metabolism. Proteins placed by automatic annotation (unreviewed entries).

Sub-pathway: GMP from XMP (L-Gln route)
Step 1 of 1: GMP synthase (glutamine-hydrolyzing) (EC 6.3.5.2). Genes: Gmps (PASAMO_R09710, A0A852DJS8)
  XMP + L-glutamine + ATP + H2O = GMP + L-glutamate + AMP + diphosphate + 2 H(+) [RHEA:11680]
